UDP-alpha-D-glucuronate biosynthesis in Paenibacillus apii

Class: Nucleotide-sugar biosynthesis. Proteins placed by automatic annotation (unreviewed entries).

Sub-pathway: UDP-alpha-D-glucuronate from UDP-alpha-D-glucose
Step 1 of 1: UDP-glucose 6-dehydrogenase (EC 1.1.1.22). Genes: G5B47_14200 (A0A6M1PK25), G5B47_20925 (A0A6M1PMW4)
  UDP-alpha-D-glucose + 2 NAD(+) + H2O = UDP-alpha-D-glucuronate + 2 NADH + 3 H(+) [RHEA:23596]
